Organism: Phyllostachys edulis
Source: MapMan bin assignment (PLAZA 5.0)

Genes assigned to this bin (2):
- PH02Gene19474
- PH02Gene25562

MapMan bin: DNA damage response > homologous recombination repair (HR) > BRCC DNA-damage response complex > component NBA1
Identifier: 14.3.2.5
Parent bin: DNA damage response > homologous recombination repair (HR) > BRCC DNA-damage response complex
